C5-Branched dibasic acid metabolism - Metarhizium acridum
KEGG pathway maw00660
Organism: Metarhizium acridum (Eukaryotes > Fungi > Ascomycetes > Sordariomycetes)
Projected from a reference pathway through KEGG orthologs, so not all of it need apply to this organism.
Class: Metabolism > Carbohydrate metabolism

[Reactions]
* D-erythro-3-Methylmalate <=> 2-Oxobutanoate. 2-Oxobutanoate + CO2 + NADH + H+ <=> D-erythro-3-Methylmalate + NAD+ (R00994, EC 1.1.1.85). Catalysed by 3-isopropylmalate dehydrogenase: LEU2_4 (19245266), LEU2_1 (19251512).
* Pyruvate => (S)-2-Acetolactate. (S)-2-Acetolactate + CO2 <=> 2 Pyruvate (R00226, EC 2.2.1.6). Catalysed by acetolactate synthase I/II/III large subunit: ILV2_1 (19253165); acetolactate synthase I/III small subunit: ILV6 (19250830).
* (3S)-Citramalyl-CoA <=> Pyruvate. (3S)-Citramalyl-CoA <=> Acetyl-CoA + Pyruvate (R00237, EC 4.1.3.25). Catalysed by (S)-citramalyl-CoA lyase: J3458_003003 (19248062).
